A KEGG organism pathway
Organism: Brevibacterium sp. CS2 (Prokaryotes > Bacteria > Actinomycetota > Brevibacterium)
Projected from a reference pathway through KEGG orthologs, so not all of it need apply to this organism.

## Genes
- rpoB (FDF13_00505): DNA-directed RNA polymerase subunit beta [K03043; EC 2.7.7.6]
- FDF13_00500: DNA-directed RNA polymerase subunit beta' [K03046; EC 2.7.7.6]
- FDF13_00285: DNA-directed RNA polymerase subunit alpha [K03040; EC 2.7.7.6]
- FDF13_11780: DNA-directed RNA polymerase subunit omega [K03060; EC 2.7.7.6]

Name of this pathway: RNA polymerase - Brevibacterium sp. CS2
KEGG pathway bri03020
Class: Genetic Information Processing > Transcription
